# Lipopolysaccharide biosynthesis - Leptospira interrogans serovar Copenhageni
KEGG pathway lic00540
Organism: Leptospira interrogans serovar Copenhageni (Prokaryotes > Bacteria > Spirochaetota > Leptospira)
The steps and any description are KEGG's general ones. This genome's genes are matched to them by orthology.
Class: Metabolism > Glycan biosynthesis and metabolism

[KDO2-lipid A biosynthesis, Raetz pathway, LpxL-LpxM type (module M00060, partly present)]
(1) UDP-N-acetyl-alpha-D-glucosamine => UDP-3-O-(3-hydroxytetradecanoyl)-N-acetylglucosamine. (3R)-3-Hydroxytetradecanoyl-[acyl-carrier protein] + UDP-N-acetyl-alpha-D-glucosamine <=> Acyl-carrier protein + UDP-3-O-(3-hydroxytetradecanoyl)-N-acetylglucosamine (R04567, EC 2.3.1.129). Catalysed by UDP-N-acetylglucosamine acyltransferase: lpxA (LIC_13154).
(2) UDP-3-O-(3-hydroxytetradecanoyl)-N-acetylglucosamine => UDP-3-O-(3-hydroxytetradecanoyl)-D-glucosamine. UDP-3-O-(3-hydroxytetradecanoyl)-N-acetylglucosamine + H2O <=> UDP-3-O-(3-hydroxytetradecanoyl)-D-glucosamine + Acetate (R04587, EC 3.5.1.108). Catalysed by UDP-3-O-[3-hydroxymyristoyl] N-acetylglucosamine deacetylase: lpxC (LIC_11633).
(3) UDP-3-O-(3-hydroxytetradecanoyl)-D-glucosamine => UDP-2,3-bis(3-hydroxytetradecanoyl)glucosamine. UDP-3-O-(3-hydroxytetradecanoyl)-D-glucosamine + (3R)-3-Hydroxytetradecanoyl-[acyl-carrier protein] <=> UDP-2,3-bis(3-hydroxytetradecanoyl)glucosamine + Acyl-carrier protein (R04550, EC 2.3.1.191). Catalysed by UDP-3-O-[3-hydroxymyristoyl] glucosamine N-acyltransferase: LIC_13046, lpxD (LIC_13469).
(4) UDP-2,3-bis(3-hydroxytetradecanoyl)glucosamine => Lipid X. UDP-2,3-bis(3-hydroxytetradecanoyl)glucosamine + H2O <=> UMP + Lipid X (R04549, EC 3.6.1.54). Catalysed by UDP-2,3-diacylglucosamine hydrolase: LIC_12578.
(5) UDP-2,3-bis(3-hydroxytetradecanoyl)glucosamine + Lipid X => Lipid A disaccharide. UDP-2,3-bis(3-hydroxytetradecanoyl)glucosamine + Lipid X <=> UDP + Lipid A disaccharide (R04606, EC 2.4.1.182). Catalysed by lipid-A-disaccharide synthase: lpxB (LIC_12579).
(6) Lipid A disaccharide => 2,3,2'3'-Tetrakis(3-hydroxytetradecanoyl)-D-glucosaminyl-1,6-beta-D-glucosamine 1,4'-bisphosphate. ATP + Lipid A disaccharide <=> ADP + 2,3,2'3'-Tetrakis(3-hydroxytetradecanoyl)-D-glucosaminyl-1,6-beta-D-glucosamine 1,4'-bisphosphate (R04657, EC 2.7.1.130). Catalysed by tetraacyldisaccharide 4'-kinase: lpxK (LIC_10531).
(7) 2,3,2'3'-Tetrakis(3-hydroxytetradecanoyl)-D-glucosaminyl-1,6-beta-D-glucosamine 1,4'-bisphosphate => 3-Deoxy-D-manno-octulosonyl-lipid IV(A). 2,3,2'3'-Tetrakis(3-hydroxytetradecanoyl)-D-glucosaminyl-1,6-beta-D-glucosamine 1,4'-bisphosphate + CMP-3-deoxy-D-manno-octulosonate <=> 3-Deoxy-D-manno-octulosonyl-lipid IV(A) + CMP (R04658, EC 2.4.99.12). Catalysed by 3-deoxy-D-manno-octulosonic-acid transferase: kdtA (LIC_12280).
(8) 3-Deoxy-D-manno-octulosonyl-lipid IV(A) => KDO2-lipid IVA. 3-Deoxy-D-manno-octulosonyl-lipid IV(A) + CMP-3-deoxy-D-manno-octulosonate <=> KDO2-lipid IVA + CMP (R05074, EC 2.4.99.13). Catalysed by 3-deoxy-D-manno-octulosonic-acid transferase: kdtA.
(9) KDO2-lipid IVA => Lauroyl-KDO2-lipid IV(A). Dodecanoyl-[acyl-carrier protein] + KDO2-lipid IVA <=> Lauroyl-KDO2-lipid IV(A) + Acyl-carrier protein (R05146, EC 2.3.1.241). Catalysed by Kdo2-lipid IVA lauroyltransferase/acyltransferase: htrB (LIC_13222).
(10) Lauroyl-KDO2-lipid IV(A) => KDO2-lipid A. Reaction R05075. No gene is listed for this step.

[Further reactions]
  Octadecanoyl-[acyl-carrier protein] + H. pylori KDO2-lipid IVA <=> Stearoyl-KDO2-lipid IVA + Acyl-carrier protein (R12193, EC 2.3.1.-). Catalysed by Kdo2-lipid IVA lauroyltransferase/acyltransferase: htrB.
  3-Deoxy-D-manno-octulosonyl-lipid IV(A) + CMP-3-deoxy-D-manno-octulosonate <=> Di[3-deoxy-D-manno-octulosonyl]-lipid IV(A) + CMP (R06285, EC 2.4.99.13). Catalysed by 3-deoxy-D-manno-octulosonic-acid transferase: kdtA.

[Other genes on the map]
  rfaC2 (LIC_11312): lipopolysaccharide heptosyltransferase II [K02843; EC 2.4.99.24]
